Styrene degradation - Brucella vulpis
KEGG pathway bvl00643
Organism: Brucella vulpis (Prokaryotes > Bacteria > Alphaproteobacteria > Brucella)
Projected from a reference pathway through KEGG orthologs, so not all of it need apply to this organism.
Class: Metabolism > Xenobiotics biodegradation and metabolism

[Reactions]
  Lactoyl-CoA => (S)-Lactate. Lactoyl-CoA + Acetate <=> (S)-Lactate + Acetyl-CoA (R05508, EC 2.8.3.1). Catalysed by propionate CoA-transferase: BF3285c1_0736.
  Acrylamide => Acrylic acid. Acrylic acid + Ammonia <=> Acrylamide + H2O (R05551, EC 3.5.1.4). Catalysed by amidase: BF3285c2_0701.
  3-Vinylcatechol => 2-Hydroxy-6-oxoocta-2,4,7-trienoate. 3-Vinylcatechol + Oxygen <=> 2-Hydroxy-6-oxoocta-2,4,7-trienoate (R05404, EC 1.13.11.2). Catalysed by catechol 2,3-dioxygenase: BF3285c1_1630.
  2-Phenylacetamide => Phenylacetic acid. 2-Phenylacetamide + H2O <=> Phenylacetic acid + Ammonia (R02540, EC 3.5.1.4). Catalysed by amidase: BF3285c2_0701.
